Glycerolipid metabolism - Sulfurimonas autotrophica
KEGG pathway sua00561
Organism: Sulfurimonas autotrophica (Prokaryotes > Bacteria > Campylobacterota > Sulfurimonas)
Genes are placed on KEGG's reference pathway by orthology. The organism may not use every step.
Class: Metabolism > Lipid metabolism

Reactions
* 1-Acyl-sn-glycerol 3-phosphate => Phosphatidate. Phosphatidate + CoA <=> 1-Acyl-sn-glycerol 3-phosphate + Acyl-CoA (R02241, EC 2.3.1.51). Catalysed by 1-acyl-sn-glycerol-3-phosphate acyltransferase: Saut_1633, Saut_0969.
* Acyl phosphate + sn-Glycerol 3-phosphate => 1-Acyl-sn-glycerol 3-phosphate. Acyl phosphate + sn-Glycerol 3-phosphate <=> 1-Acyl-sn-glycerol 3-phosphate + Orthophosphate (R12241, EC 2.3.1.275). Catalysed by acyl phosphate:glycerol-3-phosphate acyltransferase: Saut_0692.
* 1,2-Diacyl-sn-glycerol => Phosphatidate. ATP + 1,2-Diacyl-sn-glycerol <=> ADP + Phosphatidate (R02240, EC 2.7.1.107). Catalysed by diacylglycerol kinase (ATP): Saut_1040.
* Acyl-[acyl-carrier protein] => Acyl phosphate. Acyl-[acyl-carrier protein] + Orthophosphate <=> Acyl phosphate + Acyl-carrier protein (R12240, EC 2.3.1.274). Catalysed by phosphate acyltransferase: Saut_0515.
